Organism: Mucilaginibacter limnophilus. Proteins placed by automatic annotation (unreviewed entries).

Sub-pathway: D-ribose 5-phosphate from beta-D-ribopyranose
Step 2 of 2: ribokinase (EC 2.7.1.15). Genes: rbsK (EOD41_03660, A0A437MZF0)
  D-ribose + ATP = D-ribose 5-phosphate + ADP + H(+) [RHEA:13697]

Pathway: D-ribose degradation (carbohydrate metabolism) in Mucilaginibacter limnophilus.
